Chlorophyll biosynthesis in Myxacorys almedinensis A

Class: Porphyrin-containing compound metabolism. Proteins placed by automatic annotation (unreviewed entries).

Member: magnesium chelatase (EC 6.6.1.1). Genes: bchD (GS601_12450, A0A8J7Z0Y1), bchI (GS601_18100, A0A8J7Z395)
  protoporphyrin IX + Mg(2+) + ATP + H2O = Mg-protoporphyrin IX + ADP + phosphate + 3 H(+) [RHEA:13961]
Other members. Genes: GS601_16975 (A0A8J7Z2T4)
